# Phenylalanine metabolism - Priestia megaterium QM B1551
KEGG pathway bmq00360
Organism: Priestia megaterium QM B1551 (Prokaryotes > Bacteria > Bacilli > Priestia)
Derived from the reference map by orthology, which does not show that the pathway is active here.
Class: Metabolism > Amino acid metabolism

Reactions
  2-Hydroxy-2,4-pentadienoate => 4-Hydroxy-2-oxopentanoate. 2-Hydroxy-2,4-pentadienoate + H2O <=> 4-Hydroxy-2-oxopentanoate (R02601, EC 4.2.1.80). Catalysed by 2-keto-4-pentenoate hydratase: BMQ_3589.
  4-Hydroxy-2-oxopentanoate => Acetaldehyde. Acetaldehyde + Pyruvate <=> 4-Hydroxy-2-oxopentanoate (R00750, EC 4.1.3.39). Catalysed by 4-hydroxy 2-oxovalerate aldolase: BMQ_1728, dmpG (BMQ_3587).
  Acetaldehyde <=> Acetyl-CoA. Acetaldehyde + CoA + NAD+ <=> Acetyl-CoA + NADH + H+ (R00228, EC 1.2.1.10). Catalysed by acetaldehyde dehydrogenase: mhpF (BMQ_3588).
  2-(1,2-Epoxy-1,2-dihydrophenyl)acetyl-CoA <=> 2-Oxepin-2(3H)-ylideneacetyl-CoA (R09837, EC 5.3.3.18). Catalysed by 2-(1,2-epoxy-1,2-dihydrophenyl)acetyl-CoA isomerase: BMQ_2364.
  3-Oxo-5,6-dehydrosuberyl-CoA => 5-Carboxy-2-pentenoyl-CoA. 3-Oxo-5,6-dehydrosuberyl-CoA + CoA <=> 5-Carboxy-2-pentenoyl-CoA + Acetyl-CoA (R09839, EC 2.3.1.223). Catalysed by 2-(1,2-epoxy-1,2-dihydrophenyl)acetyl-CoA isomerase: BMQ_2364.
  (3S)-3-Hydroxyadipyl-CoA => 3-Oxoadipyl-CoA. (3S)-3-Hydroxyadipyl-CoA + NAD+ <=> 3-Oxoadipyl-CoA + NADH + H+ (R06941, EC 1.1.1.157). Catalysed by 3-hydroxybutyryl-CoA dehydrogenase: BMQ_2357, mmgB (BMQ_5184).
  Phenylpyruvate <=> L-Phenylalanine. L-Phenylalanine + 2-Oxoglutarate <=> Phenylpyruvate + L-Glutamate (R00694, EC 2.6.1.1, 2.6.1.9). Catalysed by aspartate aminotransferase: aspB (BMQ_1397); histidinol-phosphate aminotransferase: hisC (BMQ_4317).
  Phenylacetaldehyde <=> Phenylacetic acid. Phenylacetaldehyde + NAD+ + H2O <=> Phenylacetic acid + NADH + H+ (R02536, EC 1.2.1.39). Catalysed by phenylacetaldehyde dehydrogenase: BMQ_2038.
  D-Phenylalanine <=> Phenylpyruvate. D-Phenylalanine + 2-Oxoglutarate <=> Phenylpyruvate + D-Glutamate (R01582, EC 2.6.1.21). Catalysed by D-alanine transaminase: dat (BMQ_4038).
  2-Phenylacetamide => Phenylacetic acid. 2-Phenylacetamide + H2O <=> Phenylacetic acid + Ammonia (R02540, EC 3.5.1.4). Catalysed by amidase: gatA (BMQ_1036).
